# Exopolysaccharide biosynthesis - Dyadobacter chenhuakuii
KEGG pathway dyc00543
Organism: Dyadobacter chenhuakuii (Prokaryotes > Bacteria > Bacteroidota > Dyadobacter)
Derived from the reference map by orthology, which does not show that the pathway is active here.
Class: Metabolism > Glycan biosynthesis and metabolism

[Genes]
NFI80_00960: WcaI family glycosyltransferase [K03208]
NFI80_00970: WcaF family extracellular polysaccharide biosynthesis acetyltransferase [K03818; EC 2.3.1.-]
NFI80_09955: WcaF family extracellular polysaccharide biosynthesis acetyltransferase [K03818; EC 2.3.1.-]
NFI80_06005: MBOAT family protein [K19294]
NFI80_07490: MBOAT family protein [K19294]
NFI80_09995: serine O-acetyltransferase [K00640; EC 2.3.1.30]
